Molybdopterin biosynthesis in Lachnoanaerobaculum saburreum F0468

Class: Cofactor biosynthesis. Proteins placed by automatic annotation (unreviewed entries).

Member: molybdopterin molybdotransferase (EC 2.10.1.1). Genes: HMPREF9970_2803 (I0R3Q6)
  adenylyl-molybdopterin + molybdate = Mo-molybdopterin + AMP + H(+) [RHEA:35047]
Member: GTP 3',8-cyclase (EC 4.1.99.22). Genes: moaA (HMPREF9970_2805, I0R3Q2)
  GTP + AH2 + S-adenosyl-L-methionine = (8S)-3',8-cyclo-7,8-dihydroguanosine 5'-triphosphate + 5'-deoxyadenosine + L-methionine + A + H(+) [RHEA:49576]
Member: cyclic pyranopterin monophosphate synthase (EC 4.6.1.17). Genes: moaC (HMPREF9970_2810, I0R3Q9)
  (8S)-3',8-cyclo-7,8-dihydroguanosine 5'-triphosphate = cyclic pyranopterin phosphate + diphosphate [RHEA:49580]
